# A6KIC0
Organism: Rattus norvegicus (translated from human by orthology)
Evidence: text mining, prediction, high-throughput screens or automatic expansion of pathway diagrams; not curated as such by hand
Identifier: A6KIC0

Text-mined or predicted regulation:
1. Transcription factors without a cited paper, each regulates transcription of A6KIC0: A0A8I5ZMQ8, E2f4, Egr1, Esr1, Fos, Foxa1, Foxp1, Hnf4a, Mitf, Prdm14, Tfap2c [PAZAR, DoRothEA confidence D]; A6KIC0, Hbp1 [ReMap, DoRothEA confidence D]; Ets1 [ARACNe-GTEx, HOCOMOCO, PAZAR, DoRothEA confidence B]; Myc [ENCODE-proximal]